Purine nucleoside salvage in Iodobacter ciconiae

Class: Purine metabolism. Proteins placed by automatic annotation (unreviewed entries).

Other members. Genes: EJO50_01305 (A0A3S8ZP86)
